Cell wall organisation > lignin > monolignol biosynthesis > caffeoyl shikimate esterase (CSE)
Ceratophyllum demersum, MapMan bin assignment (PLAZA 5.0)

Identifier: 21.6.1.3
Parent bin: Cell wall organisation > lignin > monolignol biosynthesis

Genes assigned to this bin (1):
- CDE07G0307
